Cytoskeleton organisation > plastid movement > WEB1-PMI2 actin filament reorganisation complex
Schrenkiella parvula, MapMan bin assignment (PLAZA 5.0)

Identifier: 20.5.7
Parent bin: Cytoskeleton organisation > plastid movement
Child terms with annotated genes: Cytoskeleton organisation > plastid movement > WEB1-PMI2 actin filament reorganisation complex > component WEB1 (2); Cytoskeleton organisation > plastid movement > WEB1-PMI2 actin filament reorganisation complex > component PMI2 (2)

Cytoskeleton organisation > plastid movement > WEB1-PMI2 actin filament reorganisation complex > component WEB1 (2):
Sp4g07970, Sp7g31090

Cytoskeleton organisation > plastid movement > WEB1-PMI2 actin filament reorganisation complex > component PMI2 (2):
- Sp5g21810
- Sp7g03910
